A KEGG organism pathway
Organism: Nonlabens ulvanivorans (Prokaryotes > Bacteria > Bacteroidota > Nonlabens)
Projected from a reference pathway through KEGG orthologs, so not all of it need apply to this organism.
Only part of this genome's gene assignments is listed here.

## Reactions
  L-Aspartate => 4-Phospho-L-aspartate. ATP + L-Aspartate <=> ADP + 4-Phospho-L-aspartate (R00480, EC 2.7.2.4). Catalysed by aspartate kinase: R1T42_04090, R1T42_13365; bifunctional aspartokinase / homoserine dehydrogenase 1: R1T42_13645.
  Pyruvate + L-Aspartate 4-semialdehyde => (2S,4S)-4-Hydroxy-2,3,4,5-tetrahydrodipicolinate. L-Aspartate 4-semialdehyde + Pyruvate <=> (2S,4S)-4-Hydroxy-2,3,4,5-tetrahydrodipicolinate + H2O (R10147, EC 4.3.3.7). Catalysed by 4-hydroxy-tetrahydrodipicolinate synthase: dapA (R1T42_06745).
  (2S,4S)-4-Hydroxy-2,3,4,5-tetrahydrodipicolinate => 2,3,4,5-Tetrahydrodipicolinate. 2,3,4,5-Tetrahydrodipicolinate + NAD+ + H2O <=> (2S,4S)-4-Hydroxy-2,3,4,5-tetrahydrodipicolinate + NADH + H+ (R04198, EC 1.17.1.8). Catalysed by 4-hydroxy-tetrahydrodipicolinate reductase: dapB (R1T42_04880).
  (2S,4S)-4-Hydroxy-2,3,4,5-tetrahydrodipicolinate => 2,3,4,5-Tetrahydrodipicolinate. 2,3,4,5-Tetrahydrodipicolinate + NADP+ + H2O <=> (2S,4S)-4-Hydroxy-2,3,4,5-tetrahydrodipicolinate + NADPH + H+ (R04199, EC 1.17.1.8). Catalysed by 4-hydroxy-tetrahydrodipicolinate reductase: dapB.

## Other genes on the map
  R1T42_11600: aspartate-semialdehyde dehydrogenase [K00133; EC 1.2.1.11]

The pathway described above: Monobactam biosynthesis - Nonlabens ulvanivorans
KEGG pathway nul00261
Class: Metabolism > Biosynthesis of other secondary metabolites
